NAD biosynthesis I (from aspartate)

Organism: Panicum hallii ("FIL2")
Source: Plant Reactome R-PHA-1119384

Inferred computationally, by protein orthology, from the curated rice pathway; names of forms and residue numbers follow that pathway's proteins.

Parent pathway: Cofactor biosyntheses

Steps, following the curated links (steps without a link are placed after those that make their inputs):

(1) O2+L-aspartate->H2O2+iminoaspartate
Inputs: L-Asp [cytosol] + O2 [cytosol]
Outputs: iminoaspartate [cytoplasm] + H2O2 [cytosol]
Catalyst: GQ55_1G028300 [cytosol], oxidoreductase activity, acting on the CH-NH2 group of donors, oxygen as acceptor (EC 1.4.3)
Where:
  L-Asp = L-aspartate(1-)
  iminoaspartate = iminoaspartic acid
Followed by: step 2

(2) iminoaspartate+dihydroxy-acetone-phosphate->quinolinate+H2O+phosphate
Inputs: iminoaspartate [cytoplasm] + DHAP [cytosol]
Outputs: 2 H2O [cytosol] + Pi [cytosol] + QUIN [cytosol]
Catalyst: Homologues of Fe-S metabolism associated domain containing protein (LOC_OS12G19304.1) [cytosol], quinolinate synthetase A activity
Where:
  DHAP = glycerone phosphate(2-)
  QUIN = quinolinate(2-)
  Homologues of Fe-S metabolism associated domain containing protein (LOC_OS12G19304.1) = any of GQ55_1G170400, GQ55_3G383900
Followed by: step 3

(3) Nicotinate-nucleotide pyrophosphorylase (carboxylating)
Inputs: PRPP + QUIN
Outputs: CO2 + PPi + NAMN
Compartment: cytosol
Catalyst: GQ55_2G348800, nicotinate-nucleotide diphosphorylase (carboxylating) activity (EC 2.4.2.19)
Where:
  PRPP = 5-O-phosphonato-alpha-D-ribofuranosyl diphosphate(5-)
  NAMN = nicotinate D-ribonucleotide(2-)

(4) NAD(+) synthetase (glutamine-hydrolysing)
Inputs: ATP + H2O + L-Gln + NAAD
Outputs: AMP + L-Glu + NAD+ + PPi
Compartment: cytosol
Catalyst: GQ55_2G099200, NAD+ synthase (glutamine-hydrolyzing) activity (EC 6.3.5.1)
Where:
  L-Gln = L-glutamine zwitterion
  NAAD = deamido-NAD(2-)
  L-Glu = L-glutamate(1-)

Members (5): GQ55_1G028300, GQ55_1G170400, GQ55_2G099200, GQ55_2G348800, GQ55_3G383900